Organism: Oceaniferula marina. Proteins placed by automatic annotation (unreviewed entries).

Sub-pathway: IMP from hypoxanthine
Step 1 of 1: hypoxanthine phosphoribosyltransferase (EC 2.4.2.8). Genes: hpt (HW115_10495, A0A851GJJ2)
  IMP + diphosphate = hypoxanthine + 5-phospho-alpha-D-ribose 1-diphosphate [RHEA:17973]
  GMP + diphosphate = guanine + 5-phospho-alpha-D-ribose 1-diphosphate [RHEA:25424]

Pathway: IMP biosynthesis via salvage pathway (purine metabolism) in Oceaniferula marina.
